Lipid metabolism > glycerolipid biosynthesis > phosphatidylethanolamine > mitochondrial phosphatidylserine decarboxylation pathway > membrane juxtaposition-dependent route > MICOS complex > component Mic60
Elaeis guineensis, MapMan bin assignment (PLAZA 5.0)

Identifier: 5.2.4.3.2.1.1
Parent bin: Lipid metabolism > glycerolipid biosynthesis > phosphatidylethanolamine > mitochondrial phosphatidylserine decarboxylation pathway > membrane juxtaposition-dependent route > MICOS complex

Genes assigned to this bin (1):
- p5.00_sc00291_p0013
